A KEGG organism pathway
Organism: Mycobacterium heckeshornense (Prokaryotes > Bacteria > Actinomycetota > Mycobacterium)
The steps and any description are KEGG's general ones. This genome's genes are matched to them by orthology.

Reaction sequence 1:
(1) D-Glucose 1-phosphate => dTDP-glucose. dTTP + D-Glucose 1-phosphate <=> Diphosphate + dTDP-glucose (R02328, EC 2.7.7.24). Catalysed by glucose-1-phosphate thymidylyltransferase: rmlA (JMUB5695_04367).
(2) dTDP-glucose => dTDP-4-oxo-6-deoxy-D-glucose. dTDP-glucose <=> dTDP-4-oxo-6-deoxy-D-glucose + H2O (R06513, EC 4.2.1.46). Catalysed by dTDP-glucose 4,6-dehydratase: rfbB (JMUB5695_02708), rmlB (JMUB5695_03831).
(3) dTDP-4-oxo-6-deoxy-D-glucose <=> dTDP-4-dehydro-beta-L-rhamnose (R06514, EC 5.1.3.13). Catalysed by dTDP-4-dehydrorhamnose 3,5-epimerase: rmlC (JMUB5695_03832).
(4) dTDP-4-dehydro-beta-L-rhamnose => dTDP-L-rhamnose. dTDP-L-rhamnose + NADP+ <=> dTDP-4-dehydro-beta-L-rhamnose + NADPH + H+ (R02777, EC 1.1.1.133). Catalysed by dTDP-4-dehydrorhamnose reductase: rmlD (JMUB5695_03659).

Further reactions:
- dTDP-6-deoxy-beta-L-talose <=> dTDP-L-rhamnose (R10279, EC 5.1.3.25). Catalysed by dTDP-L-rhamnose 4-epimerase: galE3 (JMUB5695_04112), JMUB5695_00135.

This pathway is Polyketide sugar unit biosynthesis - Mycobacterium heckeshornense.
KEGG pathway mhek00523
Class: Metabolism > Metabolism of terpenoids and polyketides

Modules complete in this genome:
- dTDP-L-Rha biosynthesis, Glc-1P => dTDP-L-Rha (M00793)
